AGORA2 Fusobacterium gonidiaformans 3 1 5R: Glutathione metabolism
Organism: Fusobacterium gonidiaformans 3 1 5R
4 reactions and 5 genes.

1. (5-Glutamyl)-peptide:amino-acid 5-glutamyltransferase, EC 2.3.2.2
   L-3-Cyanoalanine + L-glutamate + H+ ⇌ gamma-Glutamyl-beta-cyanoalanine + H2O  (cytosol)
   Genes: 469605.3.peg.111
   MetaNetX MNXR74185

2. (5-Glutamyl)-peptide:amino-acid 5-glutamyltransferase, EC 2.3.2.2
   L-3-Cyanoalanine + L-glutamate + 2 H+ → gamma-Glutamyl-3-aminopropiononitrile + CO2 + H2O  (cytosol)
   Genes: 469605.3.peg.111
   MetaNetX MNXR79647

3. Alanyl Aminopeptidase (Cys-Gly), EC 3.4.11.1, 3.4.11.2, 3.4.11.23, 3.4.13.-, 3.4.13.18
   L-cysteinylglycine + H2O → L-cysteine + Glycine  (cytosol)
   Genes: 469605.3.peg.1158 or 469605.3.peg.147 or 469605.3.peg.158 or 469605.3.peg.1793
   Rhea 28786; KEGG R00899; MetaNetX MNXR95828

4. Gamma-glutamyltransferase, EC 2.3.2.2
   L-cysteinylglycine + L-glutamate → Reduced glutathione + H2O  (cytosol)
   Genes: 469605.3.peg.111
   MetaNetX MNXR31648

Genes: 469605.3.peg.111, 469605.3.peg.1158, 469605.3.peg.147, 469605.3.peg.158, 469605.3.peg.1793